Organism: Davidia involucrata
Source: MapMan bin assignment (PLAZA 5.0)

Phosphometabolite transporter (11):
Dinv40731 Dinv17820 Dinv16726 Dinv43968 Dinv35087 Dinv43525 Dinv20030 Dinv38577 Dinv05452 Dinv17356 Dinv20642

Nucleotide sugar transporter (6):
Dinv12092, Dinv13304, Dinv18026, Dinv26660, Dinv29515, Dinv33163

Nucleotide sugar transporter (8):
Dinv20940 Dinv21004 Dinv34435 Dinv35519 Dinv37092 Dinv37726 Dinv39049 Dinv39654

Phosphometabolite transporter (3):
Dinv07457, Dinv07227, Dinv27322

Nucleotide sugar transporter (10):
Dinv05524, Dinv12275, Dinv21840, Dinv25898, Dinv26053, Dinv28726, Dinv32731, Dinv35499, Dinv41033, Dinv41851

Nucleotide sugar transporter (7):
Dinv06560, Dinv07123, Dinv24363, Dinv28580, Dinv28624, Dinv36579, Dinv41552

Nucleotide sugar transporter (7):
Dinv34176, Dinv39014, Dinv43753, Dinv32845, Dinv32418, Dinv24971, Dinv26277

Nucleotide sugar transporter (3):
Dinv21354 Dinv22694 Dinv44216

Nucleotide sugar transporter (4):
Dinv41864, Dinv37554, Dinv43895, Dinv32556

Nucleotide sugar transporter (4):
Dinv04088, Dinv41481, Dinv08636, Dinv36485

Nucleotide sugar transporter (2):
Dinv13188, Dinv21909

MapMan bin: Solute transport > carrier-mediated transport > DMT superfamily > NST-TPT group
Identifier: 24.2.1.1
Parent bin: Solute transport > carrier-mediated transport > DMT superfamily
Child terms with annotated genes: Solute transport > carrier-mediated transport > DMT superfamily > NST-TPT group > phosphometabolite transporter (TPT/PPT/GPT/XPT) (11); Solute transport > carrier-mediated transport > DMT superfamily > NST-TPT group > nucleotide sugar transporter (UAfT) (6); Solute transport > carrier-mediated transport > DMT superfamily > NST-TPT group > nucleotide sugar transporter (UUAT) (8); Solute transport > carrier-mediated transport > DMT superfamily > NST-TPT group > phosphometabolite transporter (KVAG) (3); Solute transport > carrier-mediated transport > DMT superfamily > NST-TPT group > nucleotide sugar transporter (URGT/UXT) (10); Solute transport > carrier-mediated transport > DMT superfamily > NST-TPT group > nucleotide sugar transporter (GONST1/2/3/4) (7); Solute transport > carrier-mediated transport > DMT superfamily > NST-TPT group > nucleotide sugar transporter (UTR1/5) (7); Solute transport > carrier-mediated transport > DMT superfamily > NST-TPT group > nucleotide sugar transporter (UTR6) (3); Solute transport > carrier-mediated transport > DMT superfamily > NST-TPT group > nucleotide sugar transporter (CSTLP) (4); Solute transport > carrier-mediated transport > DMT superfamily > NST-TPT group > nucleotide sugar transporter (UTR7) (4); Solute transport > carrier-mediated transport > DMT superfamily > NST-TPT group > nucleotide sugar transporter (ROCK) (2)
